# Protein modification > phosphorylation > protein serine/threonine phosphatase superfamily > PPM/PP2C Mn/Mg-dependent phosphatase families > clade D phosphatase

Organism: Setaria viridis
Source: MapMan bin assignment (PLAZA 5.0)

Genes assigned to this bin (10):
- LOC117839492 (probable protein phosphatase 2C 34)
- LOC117836822 (probable protein phosphatase 2C 29)
- LOC117837471 (probable protein phosphatase 2C 28)
- LOC117863181 (probable protein phosphatase 2C 72)
- Sevir.9G023100
- LOC117852606 (uncharacterized LOC117852606)
- LOC117841391 (probable protein phosphatase 2C 25)
- LOC117836495 (probable protein phosphatase 2C 72)
- LOC117862574 (probable protein phosphatase 2C 43)
- LOC117852326 (probable protein phosphatase 2C 60)

Identifier: 18.4.25.2.4
Parent bin: Protein modification > phosphorylation > protein serine/threonine phosphatase superfamily > PPM/PP2C Mn/Mg-dependent phosphatase families
